Organism: Methanimicrococcus blatticola. Proteins placed by automatic annotation (unreviewed entries).

Other members. Genes: C7391_1433 (A0A484F3N6)

Pathway: heme O biosynthesis (porphyrin-containing compound metabolism) in Methanimicrococcus blatticola.
